Aromatic Compounds Degradation, B Ketoadipate pathway in Kitasatospora azatica KCTC 9699
Subsystem of EMBL GEMs Kitasatospora azatica KCTC 9699, a genome-scale metabolic model of Kitasatospora azatica KCTC 9699. It holds 8 reactions and 6 genes.
The model file names no subsystems; reactions are grouped by the subsystem or pathway that their identifiers have in BiGG, VMH, KEGG or MetaCyc, so a group may be only a fragment of its pathway.

1. 4 hydroxybenzoate NADPHoxygen oxidoreductase  3 hydroxylating (4HBHYOX), EC 1.14.13.33
   4-Hydroxybenzoate + H+ + Nicotinamide adenine dinucleotide phosphate - reduced + O2 -> H2O + Nicotinamide adenine dinucleotide phosphate + 3,4-Dihydroxybenzoate  (cytosol)
   Genes: WP_035840158.1

2. Protocatechuate 3 4 dioxygenase (PCADYOX), EC 1.13.11.3
   O2 + 3,4-Dihydroxybenzoate -> 2 H+ + Cis,cis-Butadiene-1,2,4-tricarboxylate  (cytosol)

3. MUCCY kt (MUCCY_kt), EC 5.5.1.2
   H+ + Cis,cis-Butadiene-1,2,4-tricarboxylate -> 4-Carboxymuconolactone  (cytosol)
   Genes: WP_035846640.1

4. 4CMLCL kt (4CMLCL_kt), EC 4.1.1.44
   H+ + 4-Carboxymuconolactone -> CO2 + 5-Oxo-4,5-dihydrofuran-2-acetate  (cytosol)
   Genes: WP_083975960.1

5. 3-oxoadipate enol-lactone hydrolase (OXOAEL), EC 3.1.1.24
   H2O + 5-Oxo-4,5-dihydrofuran-2-acetate -> H+ + 3-Oxoadipate  (cytosol)
   Genes: WP_083975960.1

6. 3-oxoadipate CoA-transferase (3OADPCOAT), EC 2.8.3.6
   Succinyl-CoA + 3-Oxoadipate -> 3-Oxoadipyl-CoA + Succinate  (cytosol)

7. VanillinNAD oxidoreductase (VNDH), EC 1.2.1.67
   H2O + Nicotinamide adenine dinucleotide + Vanillin -> 2 H+ + Nicotinamide adenine dinucleotide - reduced + Vanillate  (cytosol)
   Genes: WP_035847180.1

8. Vanillateoxygen oxidoreductase  demethylating (VNTDM), EC 1.14.13.82
   H+ + Nicotinamide adenine dinucleotide - reduced + O2 + Vanillate -> Formaldehyde + H2O + Nicotinamide adenine dinucleotide + 3,4-Dihydroxybenzoate  (cytosol)
   Genes: WP_035840404.1 and WP_083977388.1

Genes: WP_083975960.1, WP_035840158.1, WP_035846640.1, WP_035847180.1, WP_035840404.1, WP_083977388.1